Nitrogen metabolism in Ferriphaselus amnicola OYT1
Subsystem of EMBL GEMs Ferriphaselus amnicola OYT1, a genome-scale metabolic model of Ferriphaselus amnicola OYT1. It holds 3 reactions and 3 genes.
The model file names no subsystems; reactions are grouped by the subsystem or pathway that their identifiers have in BiGG, VMH, KEGG or MetaCyc, so a group may be only a fragment of its pathway.

1. GLYCL 2 (GLYCL_2), EC 2.1.2.10
   CO2 + 5,10-Methylenetetrahydrofolate + Nicotinamide adenine dinucleotide - reduced + Ammonium => Glycine + Nicotinamide adenine dinucleotide + 5,6,7,8-Tetrahydrofolate  (cytosol)
   Genes: WP_062627269.1

2. Carboxylic acid dissociation (H2CO3D)
   CO2 + H2O <=> Carbonic acid  (cytosol)
   Genes: WP_062627227.1

3. Ferredoxin-nitrate reductase (NAR_syn), EC 1.7.7.2
   2 H+ + Nitrate + 2 Reduced ferredoxin => H2O + Nitrite + 2 Oxidized ferredoxin  (cytosol)
   Genes: WP_062625780.1

Genes: WP_062627269.1, WP_062627227.1, WP_062625780.1